# Polyketide sugar unit biosynthesis - Shewanella bicestrii
KEGG pathway sbj00523
Organism: Shewanella bicestrii (Prokaryotes > Bacteria > other Gammaproteobacteria > Shewanella)
Derived from the reference map by orthology, which does not show that the pathway is active here.
Class: Metabolism > Metabolism of terpenoids and polyketides

dTDP-L-Rha biosynthesis, Glc-1P => dTDP-L-Rha (module M00793, complete in this genome):
1) D-Glucose 1-phosphate => dTDP-glucose. dTTP + D-Glucose 1-phosphate <=> Diphosphate + dTDP-glucose (R02328, EC 2.7.7.24). Catalysed by glucose-1-phosphate thymidylyltransferase: rfbA (CF168_13990).
2) dTDP-glucose => dTDP-4-oxo-6-deoxy-D-glucose. dTDP-glucose <=> dTDP-4-oxo-6-deoxy-D-glucose + H2O (R06513, EC 4.2.1.46). Catalysed by dTDP-glucose 4,6-dehydratase: rfbB (CF168_13905), rfbB (CF168_13995).
3) dTDP-4-oxo-6-deoxy-D-glucose <=> dTDP-4-dehydro-beta-L-rhamnose (R06514, EC 5.1.3.13). Catalysed by dTDP-4-dehydrorhamnose 3,5-epimerase: rfbC (CF168_13885).
4) dTDP-4-dehydro-beta-L-rhamnose => dTDP-L-rhamnose. dTDP-L-rhamnose + NADP+ <=> dTDP-4-dehydro-beta-L-rhamnose + NADPH + H+ (R02777, EC 1.1.1.133). Catalysed by dTDP-4-dehydrorhamnose reductase: rfbD (CF168_06935), CF168_02250.

Modules complete in this genome:
- dTDP-L-Rha biosynthesis, Glc-1P => dTDP-L-Rha (M00793)
